KDO(2)-lipid A biosynthesis in Sphingopyxis italica

Class: Glycolipid biosynthesis. Proteins placed by automatic annotation (unreviewed entries).

Other members. Genes: acpP (GGR90_002382, A0A7X5XRY1)
